Regulon: Zpz_sc00034.1.g00100.1.am.mk targets
Species: Zoysia pacifica
Database: PlantRegMap
Method: promoter motif matches that lie in conserved elements or pass the FunTFBS conservation filter

Targets with a functional binding site (FunTFBS) (111):
Zpz_sc00095.1.g00220.1.am.mk, Zpz_sc00145.1.g00370.1.sm.mkhc, Zpz_sc00617.1.g00050.1.am.mk, Zpz_sc01819.1.g00060.1.am.mk, Zpz_sc04689.1.g00030.1.sm.mk, Zpz_sc00023.1.g00010.1.am.mk, Zpz_sc04526.1.g00030.1.am.mk, Zpz_sc01058.1.g00070.1.am.mk, Zpz_sc00124.1.g00550.1.sm.mk, Zpz_sc02430.1.g00050.1.sm.mk, Zpz_sc02072.1.g00080.1.sm.mkhc, Zpz_sc01226.1.g00130.1.am.mk, Zpz_sc04992.1.g00010.1.am.mk, Zpz_sc01122.1.g00060.1.sm.mkhc, Zpz_sc03668.1.g00020.1.am.mk, Zpz_sc01122.1.g00070.1.am.mk, Zpz_sc01409.1.g00100.1.es.mkhc, Zpz_sc00302.1.g00440.1.sm.mk, Zpz_sc03984.1.g00010.1.am.mkhc, Zpz_sc00023.1.g00120.1.am.mk, Zpz_sc00192.1.g00180.1.am.mk, Zpz_sc01884.1.g00140.1.sm.mkhc, Zpz_sc01491.1.g00100.1.sm.mk, Zpz_sc02102.1.g00150.1.sm.mkhc, Zpz_sc00382.1.g00420.1.sm.mkhc,
Zpz_sc04161.1.g00030.1.sm.mk, Zpz_sc00264.1.g00220.1.am.mkhc, Zpz_sc00714.1.g00250.1.sm.mkhc, Zpz_sc02705.1.g00100.1.am.mk, Zpz_sc02102.1.g00140.1.am.mk, Zpz_sc01422.1.g00150.1.am.mk, Zpz_sc00141.1.g00340.1.sm.mk, Zpz_sc00418.1.g00150.1.sm.mkhc, Zpz_sc00982.1.g00010.1.am.mk, Zpz_sc00399.1.g00140.1.sm.mkhc, Zpz_sc00712.1.g00220.1.sm.mkhc, Zpz_sc00192.1.g00110.1.sm.mkhc, Zpz_sc00865.1.g00080.1.sm.mkhc, Zpz_sc02361.1.g00090.1.sm.mkhc, Zpz_sc00882.1.g00030.1.am.mk, Zpz_sc01948.1.g00070.1.sm.mk, Zpz_sc00498.1.g00100.1.sm.mkhc, Zpz_sc03263.1.g00070.1.sm.mkhc, Zpz_sc00515.1.g00090.1.am.mk, Zpz_sc00190.1.g00160.1.am.mk, Zpz_sc04016.1.g00020.1.sm.mk, Zpz_sc00124.1.g00560.1.sm.mkhc, Zpz_sc01145.1.g00160.1.sm.mk, Zpz_sc01859.1.g00070.1.sm.mk, Zpz_sc00274.1.g00430.1.sm.mkhc,
Zpz_sc03467.1.g00020.1.sm.mkhc, Zpz_sc00275.1.g00160.1.sm.mkhc, Zpz_sc02680.1.g00110.1.am.mk, Zpz_sc01662.1.g00020.1.am.mk, Zpz_sc00418.1.g00160.1.sm.mkhc, Zpz_sc03007.1.g00070.1.sm.mkhc, Zpz_sc01048.1.g00090.1.am.mk, Zpz_sc04078.1.g00010.1.am.mkhc, Zpz_sc01146.1.g00130.1.sm.mkhc, Zpz_sc00911.1.g00020.1.sm.mkhc, Zpz_sc00164.1.g00480.1.am.mk, Zpz_sc02013.1.g00130.1.sm.mk, Zpz_sc01648.1.g00020.1.am.mk, Zpz_sc00232.1.g00090.1.sm.mk, Zpz_sc00121.1.g00680.1.sm.mkhc, Zpz_sc02171.1.g00080.1.sm.mk, Zpz_sc00931.1.g00100.1.sm.mkhc, Zpz_sc01662.1.g00010.1.am.mk, Zpz_sc03581.1.g00010.1.sm.mk, Zpz_sc01630.1.g00100.1.am.mk, Zpz_sc01948.1.g00060.1.sm.mkhc, Zpz_sc00002.1.g00210.1.sm.mk, Zpz_sc00514.1.g00290.1.am.mk, Zpz_sc00001.1.g02100.1.am.mk, Zpz_sc01048.1.g00100.1.am.mk,
Zpz_sc04902.1.g00020.1.sm.mkhc, Zpz_sc02155.1.g00020.1.sm.mkhc, Zpz_sc02386.1.g00060.1.sm.mk, Zpz_sc00848.1.g00020.1.am.mk, Zpz_sc01534.1.g00060.1.am.mk, Zpz_sc00077.1.g00320.1.sm.mk, Zpz_sc02841.1.g00010.1.am.mk, Zpz_sc02386.1.g00040.1.sm.mkhc, Zpz_sc00444.1.g00180.1.am.mk, Zpz_sc03231.1.g00050.1.sm.mk, Zpz_sc00459.1.g00370.1.am.mkhc, Zpz_sc01101.1.g00240.1.am.mk, Zpz_sc01831.1.g00020.1.am.mk, Zpz_sc03716.1.g00040.1.sm.mk, Zpz_sc03808.1.g00080.1.am.mk, Zpz_sc02699.1.g00030.1.sm.mkhc, Zpz_sc00539.1.g00110.1.am.mk, Zpz_sc00414.1.g00110.1.am.mk, Zpz_sc02448.1.g00080.1.am.mk, Zpz_sc00461.1.g00130.1.sm.mkhc, Zpz_sc03306.1.g00010.1.sm.mkhc, Zpz_sc00438.1.g00040.1.am.mkhc, Zpz_sc04049.1.g00020.1.am.mk, Zpz_sc02680.1.g00100.1.am.mkhc, Zpz_sc00459.1.g00360.1.sm.mkhc,
Zpz_sc01754.1.g00030.1.sm.mkhc, Zpz_sc01919.1.g00020.1.sm.mk, Zpz_sc00166.1.g00070.1.sm.mk, Zpz_sc00993.1.g00060.1.sm.mkhc, Zpz_sc02386.1.g00070.1.am.mk, Zpz_sc01146.1.g00120.1.am.mkhc, Zpz_sc00121.1.g00670.1.am.mkhc, Zpz_sc04946.1.g00020.1.am.mk, Zpz_sc02448.1.g00100.1.sm.mk, Zpz_sc00583.1.g00030.1.sm.mk, Zpz_sc00145.1.g00250.1.sm.mkhc

Targets with a motif in a conserved element (235):
Zpz_sc00001.1.g02550.1.sm.mkhc, Zpz_sc00003.1.g01510.1.sm.mkhc, Zpz_sc00003.1.g01680.1.sm.mkhc, Zpz_sc00004.1.g01700.1.sm.mk, Zpz_sc00004.1.g01710.1.am.mk, Zpz_sc00007.1.g01420.1.sm.mkhc, Zpz_sc00011.1.g00150.1.sm.mkhc, Zpz_sc00013.1.g00150.1.sm.mk, Zpz_sc00013.1.g00570.1.am.mk, Zpz_sc00016.1.g00650.1.am.mkhc, Zpz_sc00026.1.g00720.1.am.mk, Zpz_sc00026.1.g00740.1.am.mk, Zpz_sc00030.1.g00300.1.am.mk, Zpz_sc00030.1.g00910.1.sm.mk, Zpz_sc00031.1.g00990.1.am.mk, Zpz_sc00031.1.g01040.1.sm.mkhc, Zpz_sc00033.1.g00640.1.am.mk, Zpz_sc00033.1.g00650.1.sm.mkhc, Zpz_sc00039.1.g00840.1.sm.mk, Zpz_sc00039.1.g00850.1.am.mk, Zpz_sc00058.1.g00150.1.am.mk, Zpz_sc00058.1.g00160.1.am.mk, Zpz_sc00058.1.g00780.1.sm.mkhc, Zpz_sc00060.1.g00030.1.sm.mkhc, Zpz_sc00078.1.g00150.1.sm.mkhc,
Zpz_sc00084.1.g00480.1.sm.mkhc, Zpz_sc00109.1.g00700.1.am.mk, Zpz_sc00121.1.g00120.1.sm.mk, Zpz_sc00121.1.g00130.1.am.mkhc, Zpz_sc00121.1.g00420.1.sm.mk, Zpz_sc00123.1.g00340.1.sm.mk, Zpz_sc00130.1.g00420.1.am.mk, Zpz_sc00150.1.g00250.1.am.mk, Zpz_sc00150.1.g00370.1.sm.mkhc, Zpz_sc00157.1.g00300.1.sm.mk, Zpz_sc00158.1.g00030.1.am.mk, Zpz_sc00161.1.g00600.1.am.mk, Zpz_sc00164.1.g00190.1.sm.mkhc, Zpz_sc00164.1.g00510.1.am.mk, Zpz_sc00166.1.g00060.1.am.mk, Zpz_sc00168.1.g00080.1.sm.mkhc, Zpz_sc00168.1.g00140.1.am.mkhc, Zpz_sc00168.1.g00150.1.sm.mk, Zpz_sc00183.1.g00320.1.am.mk, Zpz_sc00186.1.g00270.1.am.mk, Zpz_sc00189.1.g00230.1.sm.mk, Zpz_sc00194.1.g00290.1.am.mk, Zpz_sc00206.1.g00540.1.am.mk, Zpz_sc00209.1.g00250.1.sm.mkhc, Zpz_sc00210.1.g00260.1.am.mkhc,
Zpz_sc00227.1.g00430.1.sm.mkhc, Zpz_sc00234.1.g00250.1.sm.mk, Zpz_sc00236.1.g00400.1.am.mk, Zpz_sc00237.1.g00360.1.am.mk, Zpz_sc00251.1.g00010.1.am.mk, Zpz_sc00261.1.g00210.1.sm.mk, Zpz_sc00263.1.g00020.1.am.mk, Zpz_sc00271.1.g00160.1.sm.mkhc, Zpz_sc00279.1.g00070.1.am.mk, Zpz_sc00279.1.g00550.1.am.mk, Zpz_sc00279.1.g00560.1.sm.mk, Zpz_sc00281.1.g00510.1.am.mk, Zpz_sc00293.1.g00050.1.sm.mk, Zpz_sc00294.1.g00310.1.am.mkhc, Zpz_sc00294.1.g00320.1.sm.mk, Zpz_sc00303.1.g00100.1.am.mk, Zpz_sc00304.1.g00330.1.am.mk, Zpz_sc00311.1.g00020.1.am.mk, Zpz_sc00327.1.g00040.1.sm.mk, Zpz_sc00344.1.g00290.1.sm.mkhc, Zpz_sc00344.1.g00430.1.am.mk, Zpz_sc00351.1.g00400.1.am.mk, Zpz_sc00356.1.g00020.1.sm.mkhc, Zpz_sc00358.1.g00100.1.sm.mkhc, Zpz_sc00358.1.g00380.1.sm.mk,
Zpz_sc00361.1.g00050.1.am.mk, Zpz_sc00361.1.g00060.1.sm.mk, Zpz_sc00369.1.g00050.1.sm.mkhc, Zpz_sc00374.1.g00210.1.am.mk, Zpz_sc00377.1.g00180.1.sm.mkhc, Zpz_sc00377.1.g00250.1.sm.mkhc, Zpz_sc00418.1.g00200.1.am.mkhc, Zpz_sc00423.1.g00300.1.sm.mk, Zpz_sc00423.1.g00310.1.sm.mk, Zpz_sc00440.1.g00020.1.sm.mkhc, Zpz_sc00440.1.g00240.1.am.mk, Zpz_sc00440.1.g00250.1.am.mk, Zpz_sc00445.1.g00410.1.sm.mk, Zpz_sc00472.1.g00340.1.sm.mk, Zpz_sc00486.1.g00060.1.sm.mk, Zpz_sc00511.1.g00180.1.sm.mk, Zpz_sc00522.1.g00210.1.sm.mkhc, Zpz_sc00530.1.g00090.1.sm.mkhc, Zpz_sc00535.1.g00310.1.am.mk, Zpz_sc00565.1.g00250.1.sm.mkhc, Zpz_sc00593.1.g00020.1.sm.mk, Zpz_sc00609.1.g00120.1.sm.mkhc, Zpz_sc00684.1.g00090.1.sm.mkhc, Zpz_sc00684.1.g00130.1.am.mk, Zpz_sc00684.1.g00140.1.am.mk,
Zpz_sc00708.1.g00080.1.sm.mkhc, Zpz_sc00712.1.g00250.1.am.mk, Zpz_sc00714.1.g00010.1.am.mkhc, Zpz_sc00740.1.g00200.1.sm.mk, Zpz_sc00771.1.g00160.1.sm.mk, Zpz_sc00778.1.g00070.1.sm.mkhc, Zpz_sc00793.1.g00230.1.am.mk, Zpz_sc00795.1.g00040.1.am.mk, Zpz_sc00831.1.g00060.1.sm.mkhc, Zpz_sc00841.1.g00110.1.am.mk, Zpz_sc00843.1.g00120.1.am.mk, Zpz_sc00854.1.g00070.1.sm.mkhc, Zpz_sc00854.1.g00080.1.am.mkhc, Zpz_sc00861.1.g00070.1.sm.mkhc, Zpz_sc00876.1.g00020.1.sm.mkhc, Zpz_sc00885.1.g00110.1.sm.mk, Zpz_sc00892.1.g00050.1.sm.mkhc, Zpz_sc00892.1.g00090.1.sm.mkhc, Zpz_sc00899.1.g00170.1.sm.mk, Zpz_sc00904.1.g00100.1.sm.mkhc, Zpz_sc00904.1.g00110.1.am.mk, Zpz_sc00957.1.g00240.1.sm.mkhc, Zpz_sc00957.1.g00250.1.sm.mk, Zpz_sc00957.1.g00260.1.am.mk, Zpz_sc00964.1.g00280.1.sm.mkhc,
Zpz_sc00977.1.g00120.1.sm.mk, Zpz_sc00989.1.g00040.1.sm.mk, Zpz_sc00994.1.g00120.1.sm.mk, Zpz_sc00995.1.g00220.1.sm.mk, Zpz_sc01003.1.g00010.1.sm.mk, Zpz_sc01059.1.g00030.1.am.mk, Zpz_sc01066.1.g00200.1.sm.mkhc, Zpz_sc01066.1.g00210.1.sm.mkhc, Zpz_sc01088.1.g00210.1.sm.mkhc, Zpz_sc01095.1.g00060.1.sm.mkhc, Zpz_sc01127.1.g00010.1.sm.mkhc, Zpz_sc01128.1.g00130.1.sm.mk, Zpz_sc01129.1.g00150.1.am.mk, Zpz_sc01150.1.g00020.1.am.mk, Zpz_sc01153.1.g00110.1.am.mk, Zpz_sc01161.1.g00100.1.sm.mk, Zpz_sc01185.1.g00090.1.sm.mk, Zpz_sc01198.1.g00160.1.am.mk, Zpz_sc01202.1.g00200.1.sm.mk, Zpz_sc01211.1.g00200.1.sm.mkhc, Zpz_sc01217.1.g00070.1.am.mk, Zpz_sc01220.1.g00220.1.sm.mkhc, Zpz_sc01224.1.g00040.1.am.mk, Zpz_sc01256.1.g00120.1.am.mkhc, Zpz_sc01278.1.g00170.1.sm.mk,
Zpz_sc01305.1.g00120.1.sm.mkhc, Zpz_sc01305.1.g00130.1.sm.mkhc, Zpz_sc01328.1.g00030.1.am.mk, Zpz_sc01368.1.g00040.1.sm.mk, Zpz_sc01368.1.g00050.1.sm.mkhc, Zpz_sc01412.1.g00060.1.sm.mkhc, Zpz_sc01414.1.g00050.1.sm.mkhc, Zpz_sc01439.1.g00040.1.sm.mkhc, Zpz_sc01443.1.g00130.1.sm.mk, Zpz_sc01455.1.g00150.1.sm.mkhc, Zpz_sc01485.1.g00090.1.sm.mk, Zpz_sc01500.1.g00050.1.sm.mkhc, Zpz_sc01502.1.g00120.1.am.mk, Zpz_sc01515.1.g00100.1.sm.mkhc, Zpz_sc01531.1.g00070.1.am.mk, Zpz_sc01552.1.g00130.1.sm.mk, Zpz_sc01578.1.g00090.1.sm.mk, Zpz_sc01610.1.g00120.1.sm.mk, Zpz_sc01662.1.g00120.1.sm.mkhc, Zpz_sc01680.1.g00160.1.am.mk, Zpz_sc01708.1.g00070.1.sm.mkhc, Zpz_sc01759.1.g00080.1.am.mk, Zpz_sc01760.1.g00130.1.sm.mkhc, Zpz_sc01776.1.g00080.1.am.mk, Zpz_sc01790.1.g00150.1.sm.mk,
Zpz_sc01879.1.g00170.1.sm.mk, Zpz_sc01882.1.g00090.1.am.mkhc, Zpz_sc01882.1.g00100.1.sm.mkhc, Zpz_sc01939.1.g00150.1.sm.mkhc, Zpz_sc01939.1.g00160.1.sm.mk, Zpz_sc01974.1.g00110.1.sm.mk, Zpz_sc02028.1.g00060.1.am.mkhc, Zpz_sc02073.1.g00080.1.sm.mkhc, Zpz_sc02108.1.g00050.1.am.mkhc, Zpz_sc02146.1.g00030.1.sm.mkhc, Zpz_sc02146.1.g00050.1.am.mkhc, Zpz_sc02156.1.g00110.1.sm.mkhc, Zpz_sc02183.1.g00010.1.sm.mkhc, Zpz_sc02268.1.g00040.1.am.mk, Zpz_sc02362.1.g00050.1.sm.mkhc, Zpz_sc02388.1.g00070.1.sm.mkhc, Zpz_sc02401.1.g00050.1.sm.mk, Zpz_sc02416.1.g00070.1.am.mkhc, Zpz_sc02421.1.g00110.1.am.mk, Zpz_sc02431.1.g00090.1.am.mk, Zpz_sc02606.1.g00060.1.sm.mkhc, Zpz_sc02644.1.g00060.1.am.mk, Zpz_sc02648.1.g00100.1.am.mk, Zpz_sc02668.1.g00020.1.es.mkhc, Zpz_sc02688.1.g00110.1.am.mk,
Zpz_sc02688.1.g00130.1.am.mk, Zpz_sc02931.1.g00030.1.sm.mk, Zpz_sc03026.1.g00010.1.am.mk, Zpz_sc03034.1.g00010.1.sm.mk, Zpz_sc03075.1.g00110.1.sm.mkhc, Zpz_sc03075.1.g00120.1.sm.mk, Zpz_sc03103.1.g00020.1.sm.mk, Zpz_sc03111.1.g00080.1.sm.mk, Zpz_sc03159.1.g00010.1.sm.mk, Zpz_sc03236.1.g00050.1.sm.mk, Zpz_sc03277.1.g00090.1.am.mk, Zpz_sc03283.1.g00040.1.am.mk, Zpz_sc03376.1.g00060.1.sm.mkhc, Zpz_sc03471.1.g00040.1.am.mk, Zpz_sc03501.1.g00020.1.am.mk, Zpz_sc03590.1.g00060.1.sm.mkhc, Zpz_sc03594.1.g00020.1.sm.mkhc, Zpz_sc03655.1.g00010.1.sm.mkhc, Zpz_sc03662.1.g00030.1.sm.mkhc, Zpz_sc03723.1.g00040.1.sm.mk, Zpz_sc03726.1.g00040.1.am.mk, Zpz_sc03769.1.g00040.1.am.mkhc, Zpz_sc03837.1.g00030.1.sm.mk, Zpz_sc03839.1.g00020.1.am.mkhc, Zpz_sc03854.1.g00060.1.sm.mkhc,
Zpz_sc03946.1.g00030.1.am.mk, Zpz_sc03946.1.g00040.1.am.mk, Zpz_sc04040.1.g00030.1.sm.mkhc, Zpz_sc04043.1.g00020.1.sm.mk, Zpz_sc04046.1.g00060.1.am.mk, Zpz_sc04084.1.g00010.1.am.mk, Zpz_sc04125.1.g00010.1.am.mk, Zpz_sc04629.1.g00020.1.am.mk, Zpz_sc04834.1.g00040.1.sm.mk, Zpz_sc05234.1.g00030.1.am.mk
